Organism: Daucus carota
Source: MapMan bin assignment (PLAZA 5.0)

Genes assigned to this bin (1):
- DCAR_020091

MapMan bin: Protein translocation > nucleus > nucleocytoplasmic transport > nuclear pore complex (NPC) > outer ring > scaffold nucleoporin (NUP43)
Identifier: 23.5.1.1.1.6
Parent bin: Protein translocation > nucleus > nucleocytoplasmic transport > nuclear pore complex (NPC) > outer ring
